Acetyl-CoA biosynthesis in Allostreptomyces psammosilenae

Class: Metabolic intermediate biosynthesis. Proteins placed by automatic annotation (unreviewed entries).

Sub-pathway: acetyl-CoA from acetate
Step 1 of 2: acetate kinase (EC 2.7.2.1). Genes: ackA (FHU37_003444, A0A853A754)
  acetate + ATP = acetyl phosphate + ADP [RHEA:11352]
Step 2 of 2: phosphate acetyltransferase (EC 2.3.1.8). Genes: FHU37_003445 (A0A853A7T3)
  acetyl-CoA + phosphate = acetyl phosphate + CoA [RHEA:19521]
